# Arginine and proline metabolism - Sporanaerobacter sp. UW_FK_SPOR1_1
KEGG pathway spok00330
Organism: Sporanaerobacter sp. UW_FK_SPOR1_1 (Prokaryotes > Bacteria > other Bacillota > Sporanaerobacter)
Genes are placed on KEGG's reference pathway by orthology. The organism may not use every step.
Only part of this genome's gene assignments is listed here.
Class: Metabolism > Amino acid metabolism

Polyamine biosynthesis, arginine => agmatine => putrescine => spermidine (module M00133, partly present):
1. L-Arginine => Agmatine. L-Arginine <=> Agmatine + CO2 (R00566, EC 4.1.1.19). Catalysed by arginine decarboxylase: ACFWUA_04070.
2. Agmatine => Putrescine. Agmatine + H2O <=> Putrescine + Urea (R01157, EC 3.5.3.11). Catalysed by agmatinase: speB (ACFWUA_03890).
3. New starting compound: S-Adenosyl-L-methionine => S-Adenosylmethioninamine. Reaction R00178.
4. S-Adenosylmethioninamine + Putrescine => Spermidine. Reaction R01920.

Further reactions:
* (S)-1-Pyrroline-5-carboxylate <=> L-Proline. L-Proline + NADP+ <=> (S)-1-Pyrroline-5-carboxylate + NADPH + H+ (R01251, EC 1.5.1.2). Catalysed by pyrroline-5-carboxylate reductase: proC (ACFWUA_03410).
* (S)-1-Pyrroline-5-carboxylate <=> L-Proline. L-Proline + NAD+ <=> (S)-1-Pyrroline-5-carboxylate + NADH + H+ (R01248, EC 1.5.1.2). Catalysed by pyrroline-5-carboxylate reductase: proC.
* L-1-Pyrroline-3-hydroxy-5-carboxylate => Hydroxyproline. Hydroxyproline + NAD+ <=> L-1-Pyrroline-3-hydroxy-5-carboxylate + NADH + H+ (R03291, EC 1.5.1.2). Catalysed by pyrroline-5-carboxylate reductase: proC.
* L-1-Pyrroline-3-hydroxy-5-carboxylate => Hydroxyproline. Hydroxyproline + NADP+ <=> L-1-Pyrroline-3-hydroxy-5-carboxylate + NADPH + H+ (R03293, EC 1.5.1.2). Catalysed by pyrroline-5-carboxylate reductase: proC.
* D-Proline => 5-Aminopentanoate. 5-Aminopentanoate <=> D-Proline (R02825, EC 1.21.4.1). Catalysed by D-proline reductase (dithiol) PrdB: prdB (ACFWUA_07325).

Other genes on the map:
* ACFWUA_01295: putative protein, contains Saccharopine dehydrogenase N-terminal (SDHN) domain [K28013; EC 4.3.1.12]
